EMBL GEMs Prochlorococcus marinus subsp pastoris str CCMP1986 MED4: Glycolysis / Gluconeogenesis
Organism: Prochlorococcus marinus subsp pastoris str CCMP1986 MED4
22 reactions and 21 genes.
The model file names no subsystems; reactions are grouped by the subsystem or pathway that their identifiers have in BiGG, VMH, KEGG or MetaCyc, so a group may be only a fragment of its pathway.

- D-Glycerate 2-phosphate ⇌ H2O + Phosphoenolpyruvate in the cytosol. Enolase (EC 4.2.1.11), encoded by WP_011131847.1.
- ADP + H+ + Phosphoenolpyruvate → ATP + Pyruvate in the cytosol. Pyruvate kinase (EC 2.7.1.40), encoded by WP_011132545.1 or WP_011133236.1.
- CoA + NAD+ + Pyruvate → Acetyl-CoA + CO2 + NADH in the cytosol. Pyruvate dehydrogenase (EC 2.3.1.12), encoded by WP_011132041.1 and WP_011132563.1 and WP_011132932.1.
- CoA + Pyruvate + 2 Oxidized ferredoxin → Acetyl-CoA + CO2 + H+ + 2 Reduced ferredoxin in the cytosol. Pyruvate-ferredoxin oxidoreductase (EC 1.2.7.1, 1.2.7.11), no gene assigned.
- D-Fructose 1,6-bisphosphate ⇌ Dihydroxyacetone phosphate + Glyceraldehyde 3-phosphate in the cytosol. Fructose-bisphosphate aldolase (EC 4.1.2.13), encoded by WP_011132415.1.
- Dihydroxyacetone phosphate ⇌ Glyceraldehyde 3-phosphate in the cytosol. Triose-phosphate isomerase (EC 5.3.1.1), encoded by WP_011132463.1.
- D-Fructose 6-phosphate ⇌ Dihydroxyacetone + Glyceraldehyde 3-phosphate in the cytosol. Fructose 6-phosphate aldolase (EC 4.1.2), no gene assigned.
- Glyceraldehyde 3-phosphate + NAD+ + Phosphate ⇌ 3-Phospho-D-glyceroyl phosphate + H+ + NADH in the cytosol. Glyceraldehyde-3-phosphate dehydrogenase (EC 1.2.1.59), encoded by WP_011132347.1.
- 3-Phospho-D-glyceroyl phosphate + H+ + NADPH → Glyceraldehyde 3-phosphate + NADP+ + Phosphate in the cytosol. Glyceraldehyde-3-phosphate dehydrogenase (NAD(P)+) (phosphorylating) (EC 1.2.1.59), encoded by WP_011131661.1 or WP_011132347.1.
- 3-Phospho-D-glycerate + ATP ⇌ 3-Phospho-D-glyceroyl phosphate + ADP in the cytosol. Phosphoglycerate kinase (EC 2.7.2.3), encoded by WP_011131834.1.
- D-Fructose 1,6-bisphosphate + H2O → D-Fructose 6-phosphate + Phosphate in the cytosol. Fructose-bisphosphatase (EC 3.1.3.11), encoded by WP_011132401.1.
- Beta D glucose 6 phosphate ⇌ D-Fructose 6-phosphate in the cytosol. Glucose 6 phosphate isomerase (EC 5.3.1.9), encoded by WP_011132523.1.
- D-Glucose 6-phosphate ⇌ D-Fructose 6-phosphate in the cytosol. Glucose-6-phosphate isomerase (EC 5.3.1.9), encoded by WP_011132523.1.
- D-Glucose 1-phosphate + H2O → D-Glucose + Phosphate in the periplasm. Glucose-1-phosphatase (EC 3.1.3.10), encoded by WP_011132403.1.
- NAD+ + Dihydrolipolprotein → H+ + NADH + Lipoylprotein in the cytosol. Glycine-cleavage complex (EC 1.8.1.4), no gene assigned.
- ATP + D-Glucose → ADP + D-Glucose 6-phosphate + H+ in the cytosol. Hexokinase (D-glucose:ATP) (EC 2.7.1.2), encoded by WP_011132230.1.
- D-Glycerate 2-phosphate ⇌ 3-Phospho-D-glycerate in the cytosol. Phosphoglycerate mutase (EC 5.4.2.12), encoded by WP_011131786.1 or WP_011132150.1 or WP_011133063.1.
- Glycogen → Branching glycogen in the cytosol. 1,4-alpha-glucan branching enzyme (glycogen -> bglycogen) (EC 2.4.1.18), encoded by WP_011132218.1.
- Branching glycogen + Phosphate → D-Glucose 1-phosphate in the cytosol. Glycogen phosphorylase (EC 2.4.1.1), encoded by WP_011133229.1.
- ATP + D-Glucose 1-phosphate + H+ → ADPglucose + Diphosphate in the cytosol. Glucose-1-phosphate adenylyltransferase (EC 2.7.7.27), encoded by WP_011132403.1.
- ADPglucose → ADP + Glycogen + H+ in the cytosol. Glycogen synthase (ADPGlc) (EC 2.4.1.21), encoded by WP_011132243.1.
- Glycogen + Phosphate → D-Glucose 1-phosphate in the cytosol. Glycogen phosphorylase, encoded by WP_011132218.1 or WP_011133229.1.

Genes: WP_011131847.1, WP_011132415.1, WP_011132401.1, WP_011132403.1, WP_011132523.1, WP_011132347.1, WP_011131661.1, WP_011132218.1, WP_011133229.1, WP_011132243.1, WP_011132230.1, WP_011132041.1, WP_011132563.1, WP_011132932.1, WP_011131834.1, WP_011131786.1, WP_011132150.1, WP_011133063.1, WP_011132545.1, WP_011133236.1, WP_011132463.1